A KEGG organism pathway
Organism: Jannaschia ovalis (Prokaryotes > Bacteria > Alphaproteobacteria > Jannaschia)
Derived from the reference map by orthology, which does not show that the pathway is active here.
Only part of this genome's gene assignments is listed here.

Reactions
- Chloroacetaldehyde => Chloroacetic acid. Chloroacetaldehyde + NAD+ + H2O <=> Chloroacetic acid + NADH + H+ (R05286, EC 1.2.1.3). Catalysed by aldehyde dehydrogenase (NAD+): P8627_04640.
- trans-3-Chloro-2-propene-1-ol => trans-3-Chloroallyl aldehyde. trans-3-Chloro-2-propene-1-ol + NAD+ <=> trans-3-Chloroallyl aldehyde + NADH + H+ (R05233, EC 1.1.1.1). Catalysed by S-(hydroxymethyl)glutathione dehydrogenase / alcohol dehydrogenase: P8627_09050.
- trans-3-Chloroallyl aldehyde => trans-3-Chloroacrylic acid. trans-3-Chloroallyl aldehyde + H2O <=> trans-3-Chloroacrylic acid + 2 H+ (R05237, EC 1.2.1.3). Catalysed by aldehyde dehydrogenase (NAD+): P8627_04640.
- cis-3-Chloro-2-propene-1-ol => cis-3-Chloroallyl aldehyde. cis-3-Chloro-2-propene-1-ol + NAD+ <=> cis-3-Chloroallyl aldehyde + NADH + H+ (R05234, EC 1.1.1.1). Catalysed by S-(hydroxymethyl)glutathione dehydrogenase / alcohol dehydrogenase: P8627_09050.
- cis-3-Chloroallyl aldehyde => cis-3-Chloroacrylic acid. cis-3-Chloroallyl aldehyde + H2O <=> cis-3-Chloroacrylic acid + 2 H+ (R05238, EC 1.2.1.3). Catalysed by aldehyde dehydrogenase (NAD+): P8627_04640.

The pathway described above: Chloroalkane and chloroalkene degradation - Jannaschia ovalis
KEGG pathway jov00625
Class: Metabolism > Xenobiotics biodegradation and metabolism
